Organism: Paracoccus yeei. Proteins placed by automatic annotation (unreviewed entries).

Sub-pathway: biotin from 7,8-diaminononanoate
Step 2 of 2: biotin synthase (EC 2.8.1.6). Genes: bioB (A6J80_02815, A0A1V0GNM0)
  (4R,5S)-dethiobiotin + (sulfur carrier)-SH + 2 reduced [2Fe-2S]-[ferredoxin] + 2 S-adenosyl-L-methionine = (sulfur carrier)-H + biotin + 2 5'-deoxyadenosine + 2 L-methionine + 2 oxidized [2Fe-2S]-[ferredoxin] [RHEA:22060]

Pathway: biotin biosynthesis (cofactor biosynthesis) in Paracoccus yeei.
